AMP biosynthesis via de novo pathway in Nereida ignava

Class: Purine metabolism. Proteins placed by automatic annotation (unreviewed entries).

Sub-pathway: AMP from IMP
Step 1 of 2: adenylosuccinate synthase (EC 6.3.4.4). Genes: purA (NIG5292_00892, A0A0U1NK37)
  IMP + L-aspartate + GTP = N(6)-(1,2-dicarboxyethyl)-AMP + GDP + phosphate + 2 H(+) [RHEA:15753]
Step 2 of 2: adenylosuccinate lyase (EC 4.3.2.2). Genes: purB (NIG5292_00181, A0A0U1NHE0)
  (2S)-2-[5-amino-1-(5-phospho-beta-D-ribosyl)imidazole-4-carboxamido]succinate = 5-amino-1-(5-phospho-beta-D-ribosyl)imidazole-4-carboxamide + fumarate [RHEA:23920]
  N(6)-(1,2-dicarboxyethyl)-AMP = fumarate + AMP [RHEA:16853]
